Urea degradation in Cohnella endophytica

Class: Nitrogen metabolism. Proteins placed by automatic annotation (unreviewed entries).

Sub-pathway: CO(2) and NH(3) from urea (urease route)
Step 1 of 1: urease (EC 3.5.1.5). Genes: ureC (D7Z26_17215, A0A494XLE4), ureB (D7Z26_17220, A0A494XLM5), ureA (D7Z26_17225, A0A494XTV5)
  urea + 2 H2O + H(+) = hydrogencarbonate + 2 NH4(+) [RHEA:20557]
